Tetrahydrofolate biosynthesis in Penicillium decumbens

Class: Cofactor biosynthesis. Proteins placed by automatic annotation (unreviewed entries).

Sub-pathway: 7,8-dihydrofolate from 2-amino-4-hydroxy-6-hydroxymethyl-7,8-dihydropteridine diphosphate and 4-aminobenzoate
Step 1 of 2: dihydropteroate synthase (EC 2.5.1.15); 2-amino-4-hydroxy-6-hydroxymethyldihydropteridine diphosphokinase (EC 2.7.6.3); dihydroneopterin aldolase (EC 4.1.2.25). Genes: PENDEC_c012G05671 (A0A1V6PB61)
  (7,8-dihydropterin-6-yl)methyl diphosphate + 4-aminobenzoate = 7,8-dihydropteroate + diphosphate [RHEA:19949]
  6-hydroxymethyl-7,8-dihydropterin + ATP = (7,8-dihydropterin-6-yl)methyl diphosphate + AMP + H(+) [RHEA:11412]
  7,8-dihydroneopterin = 6-hydroxymethyl-7,8-dihydropterin + glycolaldehyde [RHEA:10540]

Not placed at a step:
Other members. Genes: PENDEC_c002G00092 (A0A1V6PLH5)
